Cofactor and Prosthetic Group Biosynthesis in Dichelobacter nodosus VCS1703A
Subsystem of EMBL GEMs Dichelobacter nodosus VCS1703A, a genome-scale metabolic model of Dichelobacter nodosus VCS1703A. It holds 86 reactions and 60 genes.
The model file names no subsystems; reactions are grouped by the subsystem or pathway that their identifiers have in BiGG, VMH, KEGG or MetaCyc, so a group may be only a fragment of its pathway.

1. 4-amino-4-deoxychorismate synthase, EC 2.6.1.85
   Chorismate + L-Glutamine → 4-amino-4-deoxychorismate + L-Glutamate  (cytosol)
   Genes: DNO_RS03150 [WP_041729492_1]

2. 4-aminobenzoate synthase, EC 4.1.3.38
   4-amino-4-deoxychorismate → 4-Aminobenzoate + H+ + Pyruvate  (cytosol)
   Genes: mltG [WP_012031515_1] or DNO_RS03150 [WP_041729492_1]

3. Dihydrofolate synthase, EC 6.3.2.17
   ATP + Dihydropteroate + L-Glutamate → ADP + 7,8-Dihydrofolate + H+ + Phosphate  (cytosol)
   Genes: DNO_RS01960 [WP_012030745_1]

4. Dihydrofolate reductase, EC 1.5.1.3
   7,8-Dihydrofolate + H+ + NADPH ⇌ NADP+ + 5,6,7,8-Tetrahydrofolate  (cytosol)
   Genes: DNO_RS03880 [WP_012031113_1]

5. Gamma-glutamylcysteine synthetase, EC 6.3.2.2
   ATP + L-Cysteine + L-Glutamate → ADP + Gamma-L-Glutamyl-L-cysteine + H+ + Phosphate  (cytosol)
   Genes: gshA [WP_012031520_1]

6. Glutathione synthetase, EC 6.3.2.3
   ATP + Gamma-L-Glutamyl-L-cysteine + Glycine → ADP + Reduced glutathione + H+ + Phosphate  (cytosol)
   Genes: gshB [WP_012031521_1]

7. Glutathione oxidoreductase, EC 1.8.1.7
   Oxidized glutathione + H+ + NADPH ⇌ 2 Reduced glutathione + NADP+  (cytosol)

8. Glutamyl-tRNA synthetase, EC 6.1.1.24
   ATP + L-Glutamate + TRNA (Glu) → AMP + L-Glutamyl-tRNA(Glu) + Diphosphate  (cytosol)
   Genes: gltX [WP_012031063_1]

9. Glutamyl-tRNA reductase, EC 1.2.1.70
   L-Glutamyl-tRNA(Glu) + H+ + NADPH → L-Glutamate 1-semialdehyde + NADP+ + TRNA (Glu)  (cytosol)
   Genes: hemA [WP_011927821_1]

10. Glutamate-1-semialdehyde aminotransferase, EC 5.4.3.8
   L-Glutamate 1-semialdehyde ⇌ 5-Amino-4-oxopentanoate  (cytosol)
   Genes: hemL [WP_012031336_1]

11. Porphobilinogen synthase, EC 4.2.1.24
   2 5-Amino-4-oxopentanoate → H+ + 2 H2O + Porphobilinogen  (cytosol)
   Genes: hemB [WP_012030845_1]

12. Hydroxymethylbilane synthase, EC 4.3.1.8
   H2O + 4 Porphobilinogen → Hydroxymethylbilane + 4 Ammonium  (cytosol)
   Genes: hemC [WP_012030643_1]

13. Uroporphyrinogen-III synthase, EC 4.2.1.75
   Hydroxymethylbilane → H2O + Uroporphyrinogen III  (cytosol)
   Genes: DNO_RS01445 [WP_012030642_1]

14. Uroporphyrinogen decarboxylase (uroporphyrinogen III), EC 4.1.1.37
   4 H+ + Uroporphyrinogen III → 4 CO2 + Coproporphyrinogen III  (cytosol)
   Genes: hemE [WP_012031616_1]

15. Oxygen Independent coproporphyrinogen-III oxidase, EC 1.3.99.22
   2 S-Adenosyl-L-methionine + Coproporphyrinogen III → 2 CO2 + 2 5'-Deoxyadenosine + 2 L-Methionine + Protoporphyrinogen IX  (cytosol)
   Genes: hemN [WP_011927839_1] or hemW [WP_011927882_1]

16. 5'-deoxyadenosine nuclosidase
   5'-Deoxyadenosine + H2O → 5'-deoxyribose + Adenine  (cytosol)
   Genes: DNO_RS03040 [WP_012030957_1]

17. Protoporphyrinogen oxidase (aerobic), EC 1.3.3.4
   1.5 O2 + Protoporphyrinogen IX → 3 H2O + Protoporphyrin  (cytosol)
   Genes: prmC [WP_011927824_1]

18. Ferrochelatase, EC 4.99.1.1
   Fe2+ + Protoporphyrin → 2 H+ + Protoheme  (cytosol)
   Genes: hemH [WP_012031544_1]

19. Biotin synthase, EC 2.8.1.6
   Dethiobiotin + 2 Sulfur ⇌ Biotin + Hydrogen sulfide  (cytosol)

20. 3,4-Dihydroxy-2-butanone-4-phosphate synthase, EC 4.1.99.12
   D-Ribulose 5-phosphate → 3,4-dihydroxy-2-butanone 4-phosphate + Formate + H+  (cytosol)
   Genes: ribBA [WP_012030808_1]

21. Riboflavin synthase, EC 2.5.1.78
   4-(1-D-Ribitylamino)-5-aminouracil + 3,4-dihydroxy-2-butanone 4-phosphate → 6,7-Dimethyl-8-(1-D-ribityl)lumazine + 2 H2O + Phosphate  (cytosol)
   Genes: ribH [WP_012030807_1]

22. Riboflavin synthase, EC 2.5.1.9
   2 6,7-Dimethyl-8-(1-D-ribityl)lumazine → 4-(1-D-Ribitylamino)-5-aminouracil + Riboflavin  (cytosol)
   Genes: ribH [WP_012030807_1] or DNO_RS02290 [WP_012030809_1]

23. Flavin reductase, EC 1.5.1.41
   H+ + NADPH + Riboflavin → NADP+ + Reduced riboflavin  (cytosol)
   Genes: DNO_RS04275 [WP_012031187_1]

24. Flavin reductase (NAD), EC 1.5.1.41
   H+ + NADH + Riboflavin → NAD+ + Reduced riboflavin  (cytosol)
   Genes: DNO_RS04275 [WP_012031187_1]

25. Riboflavin kinase, EC 2.7.1.26
   ATP + Riboflavin → ADP + FMN + H+  (cytosol)
   Genes: DNO_RS02115 [WP_012030775_1] or ribF [WP_041729353_1]

26. FMN adenylyltransferase, EC 2.7.7.2
   ATP + FMN + H+ → FAD + Diphosphate  (cytosol)
   Genes: ribF [WP_041729353_1]

27. FAD reductase, EC 1.5.1.45
   FAD + H+ + NADH → FADH2 + NAD+  (cytosol)
   Genes: WP_081423618.1

28. GDP diphosphokinase, EC 2.7.6.5
   ATP + GDP → AMP + H+ + Guanosine 3',5'-bis(diphosphate)  (cytosol)
   Genes: DNO_RS00080 [WP_011927777_1] or DNO_RS05020 [WP_012031332_1]

29. Guanosine-3',5'-bis(diphosphate) 3'-diphosphatase, EC 3.1.7.2
   H2O + Guanosine 3',5'-bis(diphosphate) → GDP + Diphosphate  (cytosol)
   Genes: DNO_RS05020 [WP_012031332_1]

30. GTP cyclohydrolase I, EC 3.5.4.16
   GTP + H2O → 2-Amino-4-hydroxy-6-(erythro-1,2,3-trihydroxypropyl)dihydropteridine triphosphate + Formate + H+  (cytosol)
   Genes: queF [WP_012031141_1] or folE2 [WP_012031543_1]

31. Dihydroneopterin triphosphate pyrophosphatase, EC 3.6.1.67
   2-Amino-4-hydroxy-6-(erythro-1,2,3-trihydroxypropyl)dihydropteridine triphosphate + H2O → Dihydroneopterin monophosphate + H+ + Diphosphate  (cytosol)
   Genes: DNO_RS03210 [WP_012030991_1] or DNO_RS04785 [WP_012031285_1] or DNO_RS05005 [WP_012031329_1]

32. Dihydroneopterin monophosphate dephosphorylase, EC 3.6.1.-
   Dihydroneopterin monophosphate + H2O → Dihydroneopterin + Phosphate  (cytosol)
   Genes: DNO_RS03210 [WP_012030991_1] or DNO_RS05005 [WP_012031329_1]

33. GTP cyclohydrolase II (25drapp), EC 3.5.4.25
   GTP + 3 H2O → 2,5-Diamino-6-(ribosylamino)-4-(3H)-pyrimidinone 5'-phosphate + Formate + 2 H+ + Diphosphate  (cytosol)
   Genes: ribBA [WP_012030808_1]

34. Diaminohydroxyphosphoribosylaminopryrimidine deaminase (25drapp), EC 3.5.4.26
   2,5-Diamino-6-(ribosylamino)-4-(3H)-pyrimidinone 5'-phosphate + H+ + H2O → 5-Amino-6-(5'-phosphoribosylamino)uracil + Ammonium  (cytosol)
   Genes: ribD [WP_012030810_1]

35. 5-amino-6-(5-phosphoribosylamino)uracil reductase, EC 1.1.1.193
   5-Amino-6-(5'-phosphoribosylamino)uracil + H+ + NADPH → 5-Amino-6-(5'-phosphoribitylamino)uracil + NADP+  (cytosol)
   Genes: ribD [WP_012030810_1]

36. Pyrimidine phosphatase, EC 3.1.3.-
   5-Amino-6-(5'-phosphoribitylamino)uracil + H2O → 4-(1-D-Ribitylamino)-5-aminouracil + Phosphate  (cytosol)

37. GTP diphosphokinase, EC 2.7.6.5
   ATP + GTP → AMP + Guanosine 3'-diphosphate 5'-triphosphate + H+  (cytosol)
   Genes: DNO_RS00080 [WP_011927777_1]

38. Guanosine 3'-diphosphate 5'-triphosphate 3'-diphosphatase, EC 3.1.7.2
   Guanosine 3'-diphosphate 5'-triphosphate + H2O → GTP + Diphosphate  (cytosol)
   Genes: DNO_RS05020 [WP_012031332_1]

39. Guanosine-5'-triphosphate,3'-diphosphate diphosphatase, EC 3.6.1.40
   Guanosine 3'-diphosphate 5'-triphosphate + H2O → H+ + Phosphate + Guanosine 3',5'-bis(diphosphate)  (cytosol)
   Genes: DNO_RS01790 [WP_012030712_1]

40. Hydroxyethylthiazole kinase, EC 2.7.1.50
   4-Methyl-5-(2-hydroxyethyl)-thiazole + ATP → 4-Methyl-5-(2-phosphoethyl)-thiazole + ADP + H+  (cytosol)
   Genes: WP_081423618.1

41. Thiamine-phosphate diphosphorylase, EC 2.5.1.3
   2-Methyl-4-amino-5-hydroxymethylpyrimidine diphosphate + 4-Methyl-5-(2-phosphoethyl)-thiazole + H+ → Diphosphate + Thiamin monophosphate  (cytosol)

42. Thiamine-phosphate kinase, EC 2.7.4.16
   ATP + Thiamin monophosphate → ADP + Thiamine diphosphate  (cytosol)

43. Hydroxymethylpyrimidine kinase (ATP), EC 2.7.1.49
   4-Amino-5-hydroxymethyl-2-methylpyrimidine + ATP → 4-Amino-2-methyl-5-phosphomethylpyrimidine + ADP + H+  (cytosol)
   Genes: pdxK [WP_012031245_1]

44. Phosphomethylpyrimidine kinase, EC 2.7.4.7
   4-Amino-2-methyl-5-phosphomethylpyrimidine + ATP → 2-Methyl-4-amino-5-hydroxymethylpyrimidine diphosphate + ADP  (cytosol)

45. Isopentenyl-diphosphate D-isomerase, EC 5.3.3.2
   Isopentenyl diphosphate ⇌ Dimethylallyl diphosphate  (cytosol)
   Genes: fni [WP_012031122_1]

46. Dimethylallyltranstransferase, EC 2.5.1.1
   Dimethylallyl diphosphate + Isopentenyl diphosphate → Geranyl diphosphate + Diphosphate  (cytosol)
   Genes: DNO_RS03160 [WP_012030981_1]

47. Geranyltranstransferase, EC 2.5.1.10
   Geranyl diphosphate + Isopentenyl diphosphate → Farnesyl diphosphate + Diphosphate  (cytosol)
   Genes: DNO_RS03160 [WP_012030981_1]

48. Octaprenyl pyrophosphate synthase, EC 2.5.1.90
   Farnesyl diphosphate + 5 Isopentenyl diphosphate → All-trans-Octaprenyl diphosphate + 5 Diphosphate  (cytosol)
   Genes: WP_012031260.1

49. 1,4-dihydroxy-2-naphthoate octaprenyltransferase
   1,4-Dihydroxy-2-naphthoate + All-trans-Octaprenyl diphosphate → 2-Demethylmenaquinone 8 + CO2 + H+ + Diphosphate  (cytosol)
   Genes: menA [WP_012031042_1]

50. S-adenosylmethione:2-demethylmenaquinone methyltransferase
   2-Demethylmenaquinone 8 + S-Adenosyl-L-methionine → S-Adenosyl-L-homocysteine + H+ + Menaquinone 8  (cytosol)
   Genes: ubiE [WP_012030777_1]

51. 1,4-dihydroxy-2-naphthoate octaprenyltransferase, EC 2.5.1.74
   1,4-Dihydroxy-2-naphthoate + H+ + All-trans-Octaprenyl diphosphate → 2-Demethylmenaquinol 8 + CO2 + Diphosphate  (cytosol)
   Genes: menA [WP_012031042_1]

52. S-adenosylmethione:2-demthylmenaquinole methyltransferase (menaquinone 8), EC 2.1.1.163
   2-Demethylmenaquinol 8 + S-Adenosyl-L-methionine → S-Adenosyl-L-homocysteine + H+ + Menaquinol 8  (cytosol)
   Genes: ubiE [WP_012030777_1]

53. Hydroxybenzoate octaprenyltransferase, EC 2.5.1.39
   4-Hydroxybenzoate + All-trans-Octaprenyl diphosphate → 3-Octaprenyl-4-hydroxybenzoate + Diphosphate  (cytosol)
   Genes: DNO_RS01925 [WP_012030738_1]

54. Octaprenyl-hydroxybenzoate decarboxylase, EC 4.1.1.98
   3-Octaprenyl-4-hydroxybenzoate + H+ → 2-Octaprenylphenol + CO2  (cytosol)

55. 2-Octaprenylphenol hydroxylase
   2-Octaprenylphenol + 0.5 O2 → 2-Octaprenyl-6-hydroxyphenol  (cytosol)
   Genes: ubiB [WP_012030779_1]

56. Undecaprenyl diphosphate synthase, EC 2.5.1, 2.5.1.31, 2.5.1.
   Farnesyl diphosphate + 8 Isopentenyl diphosphate → 8 Diphosphate + Undecaprenyl diphosphate  (cytosol)
   Genes: uppS [WP_012031051_1]

57. Lipoyl(octanoyl) transferase
   H+ + Octanoyl-ACP (n-C8:0ACP) → Acyl carrier protein + Octanoate (protein bound)  (cytosol)
   Genes: lipB [WP_012031213_1]

58. Lipoate synthase
   [4Fe-4S] iron-sulfur cluster + 2 S-Adenosyl-L-methionine + H+ + NAD+ + Octanoate (protein bound) → [2Fe-2S] iron-sulfur cluster + 2 5'-Deoxyadenosine + 2 Fe2+ + Lipoate (protein bound) + 2 L-Methionine + NADH  (cytosol)
   Genes: lipA [WP_012030816_1]

59. Biotin synthase
   [2Fe-2S] iron-sulfur cluster + S-Adenosyl-L-methionine + Dethiobiotin → [2Fe-1S] desulfurated iron-sulfur cluster + Biotin + 5'-Deoxyadenosine + H+ + L-Methionine  (cytosol)

60. ISC [2Fe-2S] regeneration
   [2Fe-1S] desulfurated iron-sulfur cluster + IscS with bound sulfur + IscU scaffold protein → 4 H+ + IscS sulfur acceptor protein + IscU with bound [2Fe-2S] cluster  (cytosol)
   Genes: sufU [WP_012031156_1] and DNO_RS05900 [WP_012031499_1]

61. ISC Cysteine desulfuration
   L-Cysteine + IscS sulfur acceptor protein → L-Alanine + IscS with bound sulfur  (cytosol)
   Genes: DNO_RS05900 [WP_012031499_1]

62. Alanine transaminase
   L-Alanine + Pyridoxal 5'-phosphate → Pyridoxamine 5'-phosphate + Pyruvate  (cytosol)
   Genes: glyA [WP_012030812_1]

63. Hypothetical enyme, EC 3.1.3.74
   H2O + Pyridoxamine 5'-phosphate → Phosphate + Pyridoxamine  (cytosol)
   Genes: DNO_RS06595 [WP_012031621_1]

64. Pyridoxamine kinase, EC 2.7.1.35
   ATP + Pyridoxamine → ADP + H+ + Pyridoxamine 5'-phosphate  (cytosol)
   Genes: pdxK [WP_012031245_1]

65. Pyridoxamine 5'-phosphate oxidase, EC 1.4.3.5
   H2O + O2 + Pyridoxamine 5'-phosphate → Hydrogen peroxide + Ammonium + Pyridoxal 5'-phosphate  (cytosol)
   Genes: pdxH [WP_012031335_1]

66. D-alanine transaminase
   D-Alanine + Pyridoxal 5'-phosphate → Pyridoxamine 5'-phosphate + Pyruvate  (cytosol)
   Genes: glyA [WP_012030812_1]

67. Pyridoxal 5-phosphate phosphatase, EC 3.1.3.74
   H2O + Pyridoxal 5'-phosphate → Phosphate + Pyridoxal  (cytosol)
   Genes: DNO_RS00570 [WP_011927871_1] or DNO_RS02895 [WP_012030927_1] or DNO_RS06595 [WP_012031621_1]

68. Pyridoxal kinase, EC 2.7.1.35
   ATP + Pyridoxal → ADP + H+ + Pyridoxal 5'-phosphate  (cytosol)
   Genes: pdxK [WP_012031245_1]

69. ISC [2Fe-2S] Synthesis II
   FADH2 + 2 Fe2+ + 2 IscS with bound sulfur + IscU with bound [2Fe-2S] cluster → FAD + 6 H+ + 2 IscS sulfur acceptor protein + IscU with two bound [2Fe-2S] clusters  (cytosol)

70. ISC [4Fe-4S] Reduction
   FADH2 + 2 H+ + IscU with two bound [2Fe-2S] clusters → FAD + IscU with bound [4Fe-4S] cluster  (cytosol)
   Genes: sufU [WP_012031156_1]

71. ISC [4Fe-4S] Transfer
   4 H+ + IscU with bound [4Fe-4S] cluster → [4Fe-4S] iron-sulfur cluster + IscU scaffold protein  (cytosol)

72. ISC [2Fe-2S] Transfer
   4 H+ + IscU with bound [2Fe-2S] cluster → [2Fe-2S] iron-sulfur cluster + IscU scaffold protein  (cytosol)

73. NAD diphosphatase, EC 3.6.1.9
   H2O + NAD+ → AMP + 2 H+ + NMN  (cytosol)
   Genes: ligA [WP_012030730_1]

74. Nicotinamide-nucleotide adenylyltransferase, EC 2.7.7.18
   ATP + H+ + NMN → NAD+ + Diphosphate  (cytosol)
   Genes: DNO_RS00665 [WP_011927890_1]

75. NAD kinase, EC 2.7.1.23
   ATP + NAD+ → ADP + H+ + NADP+  (cytosol)
   Genes: WP_012031369.1

76. NAD synthase (nh3), EC 6.3.1.5
   ATP + Deamino-NAD+ + Ammonium → AMP + H+ + NAD+ + Diphosphate  (cytosol)
   Genes: nadE [WP_011927945_1]

77. Naphthoate synthase, EC 4.1.3.36
   O-Succinylbenzoyl-CoA → CoA + 1,4-Dihydroxy-2-naphthoate  (cytosol)

78. Pantothenate kinase, EC 2.7.1.33
   ATP + (R)-Pantothenate → D-4'-Phosphopantothenate + ADP + H+  (cytosol)
   Genes: DNO_RS02640 [WP_012030876_1]

79. Phosphopantothenate-cysteine ligase, EC 6.3.2.5
   D-4'-Phosphopantothenate + CTP + L-Cysteine → N-((R)-4-Phosphopantothenoyl)-L-cysteine + CMP + H+ + Diphosphate  (cytosol)
   Genes: coaBC [WP_012031146_1]

80. Phosphopantothenoylcysteine decarboxylase, EC 4.1.1.36
   N-((R)-4-Phosphopantothenoyl)-L-cysteine + H+ → CO2 + Pantetheine 4'-phosphate  (cytosol)
   Genes: coaBC [WP_012031146_1]

81. Pantetheine-phosphate adenylyltransferase, EC 2.7.7.3
   ATP + H+ + Pantetheine 4'-phosphate → Dephospho-CoA + Diphosphate  (cytosol)
   Genes: coaD [WP_012031317_1]

82. Dephospho-CoA kinase, EC 2.7.1.24
   ATP + Dephospho-CoA → ADP + CoA + H+  (cytosol)
   Genes: WP_081423603.1

83. Ribosylnicotinamide kinase, EC 2.7.1.22
   ATP + N Ribosylnicotinamide C11H15N2O5 → ADP + H+ + NMN  (cytosol)

84. Pyridoxine 5'-phosphate oxidase, EC 1.4.3.5
   O2 + Pyridoxine 5'-phosphate → Hydrogen peroxide + Pyridoxal 5'-phosphate  (cytosol)
   Genes: pdxH [WP_012031335_1]

85. Pyridoxine 5-phosphate phosphatase, EC 3.1.3.74
   H2O + Pyridoxine 5'-phosphate → Phosphate + Pyridoxine  (cytosol)
   Genes: DNO_RS00570 [WP_011927871_1] or DNO_RS02895 [WP_012030927_1] or DNO_RS06595 [WP_012031621_1]

86. Pyridoxine kinase, EC 2.7.1.35
   ATP + Pyridoxine → ADP + H+ + Pyridoxine 5'-phosphate  (cytosol)
   Genes: pdxK [WP_012031245_1]

Genes: DNO_RS03040, mltG, DNO_RS03150, glyA, ubiE, ribD, hemN, hemW, ribBA, DNO_RS03880, DNO_RS01960, menA, DNO_RS03160, DNO_RS03210, DNO_RS05005, DNO_RS04785, WP_081423603.1, WP_081423618.1, hemH, DNO_RS04275, ribF, hemL, DNO_RS00080, DNO_RS05020, gshA, hemA, gltX, gshB, queF, folE2, DNO_RS01790, DNO_RS01925, hemC, pdxK, DNO_RS06595, sufU, DNO_RS05900, fni, lipB, lipA, ligA, WP_012031369.1, nadE, DNO_RS00665, WP_012031260.1, ubiB, pdxH, DNO_RS00570, DNO_RS02895, DNO_RS02640, hemB, coaBC, prmC, coaD, DNO_RS02115, ribH, DNO_RS02290, uppS, DNO_RS01445, hemE